# Autophagy - other - Pieris brassicae (large cabbage white)
KEGG pathway pbx04136
Organism: Pieris brassicae (large cabbage white) (Eukaryotes > Animals > Insects > Lepidoptera)
Projected from a reference pathway through KEGG orthologs, so not all of it need apply to this organism.
Class: Cellular Processes > Transport and catabolism

[Interactions and regulation (reference wiring, genes placed by orthology)]
  raptor binds TOR1/mTor.
  TOR1/mTor binds Lst8.
  The complex of raptor + TOR1/mTor + Lst8 inhibits Atg1 by phosphorylation.
  mts inhibits Atg1 by dephosphorylation.
  Pi3K59F activates 1-Phosphatidyl-D-myo-inositol by phosphorylation.
  Atg5 binds Atg12.
  Atg16 binds the complex of Atg12 + Atg5.
  The complex of Atg16 + Atg12 + Atg5 indirectly activates Atg8.
  The complex of Atg16 + Atg12 + Atg5 activates Atg3.
  Atg3 activates Atg8.
  Atg4a/Atg4b activates Atg8.
  Atg4a/Atg4b inhibits the complex of Atg8 + Phosphatidylethanolamine.
  Atg7 activates Atg12 and Atg8.

[Genes]
  raptor (123712070): regulatory-associated protein of mTOR [K07204]
  TOR1 (123712825): serine/threonine-protein kinase mTOR-like [K07203; EC 2.7.11.1]
  mTor (123713832): serine/threonine-protein kinase mTOR [K07203; EC 2.7.11.1]
  Lst8 (123709764): target of rapamycin complex subunit lst8 isoform X1 [K08266]
  Atg1 (123709981): serine/threonine-protein kinase unc-51 isoform X1 [K08269; EC 2.7.11.1]
  mts (123712997): serine/threonine-protein phosphatase 2A catalytic subunit beta isoform [K04382; EC 3.1.3.16]
  Atg9 (123718457): autophagy-related protein 9A [K17907]
  123717657: autophagy-related protein 2 homolog A [K17906]
  123708045: WD repeat domain phosphoinositide-interacting protein 2 isoform X1 [K17908]
  Atg6 (123720627): beclin-1-like protein [K08334]
  Pi3K59F (123707796): phosphatidylinositol 3-kinase catalytic subunit type 3 isoform X1 [K00914; EC 2.7.1.137]
  Vps15 (123706944): phosphoinositide 3-kinase regulatory subunit 4 [K08333; EC 2.7.11.1]
  Atg12 (123708302): autophagy protein 12-like [K08336]
  Atg5 (123706833): autophagy protein 5 isoform X1 [K08339]
  Atg16 (123714705): autophagy-related protein 16 isoform X1 [K17890]
  Atg7 (123706757): ubiquitin-like modifier-activating enzyme ATG7 [K08337]
  Atg3 (123707362): ubiquitin-like-conjugating enzyme ATG3 [K08343]
  Atg8 (123708910): gamma-aminobutyric acid receptor-associated protein [K08341]
  Atg4a (123708287): cysteine protease ATG4B [K08342; EC 3.4.22.-]
  Atg4b (123716743): cysteine protease ATG4D [K08342; EC 3.4.22.-]
